Dorso-ventral axis formation - Capra hircus (goat)
KEGG pathway chx04320
Organism: Capra hircus (goat) (Eukaryotes > Animals > Mammals > Artiodactyla)
Projected from a reference pathway through KEGG orthologs, so not all of it need apply to this organism.
Class: Organismal Systems > Development and regeneration

Interactions and regulation (reference wiring, genes placed by orthology)
  Key: -> activation, -| inhibition, => induced expression, =| repressed expression, --- binding, -+- dissociation, ..> indirect effect, -/- lost interaction, ... state change.
  EGFR -> GRB2
  SOS2/SOS1 --- GRB2
  KRAS --- GRB2
  KRAS -> BRAF
  BRAF phosphorylates MAP2K1
  MAP2K1 phosphorylates MAPK1/MAPK3
  MAPK1/MAPK3 phosphorylates ETS1
  MAPK1/MAPK3 -| ETV6

Genes
  SPIRE1 (100861014): spire [K02098]
  SPIRE2 (102180617): spire [K02098]
  PIWIL2 (102173845): piwi-like protein 2 [K02156]
  PIWIL1 (102176719): piwi-like protein 1 [K02156]
  PIWIL3 (102181805): piwi-like protein 3 [K02156]
  PIWIL4 (102186414): piwi-like protein 4 [K02156]
  FMN2 (102177882): formin-2 [K02184]
  NOTCH1 (102172636): LOW QUALITY PROTEIN: neurogenic locus notch homolog protein 1 [K02599]
  CPEB4 (102168388): cytoplasmic polyadenylation element-binding protein 4 isoform X1 [K02602]
  CPEB2 (102169571): cytoplasmic polyadenylation element-binding protein 2 isoform X1 [K02602]
  CPEB3 (102173255): cytoplasmic polyadenylation element-binding protein 3 isoform X1 [K02602]
  CPEB1 (102176273): cytoplasmic polyadenylation element-binding protein 1 isoform X4 [K02602]
  ETS1 (100860919): protein C-ets-1 [K02678]
  SOS2 (102184154): son of sevenless homolog 2 [K03099]
  SOS1 (102185660): son of sevenless homolog 1 isoform X1 [K03099]
  ETV6 (102178336): transcription factor ETV6 isoform X1 [K03211]
  EGFR (102172767): epidermal growth factor receptor [K04361; EC 2.7.10.1]
  GRB2 (102170356): growth factor receptor-bound protein 2 [K04364]
  BRAF (102174360): serine/threonine-protein kinase B-raf isoform X1 [K04365; EC 2.7.11.1]
  MAP2K1 (102190520): dual specificity mitogen-activated protein kinase kinase 1 isoform X4 [K04368; EC 2.7.12.2]
  MAPK1 (102186040): mitogen-activated protein kinase 1 [K04371; EC 2.7.11.24]
  MAPK3 (102188824): mitogen-activated protein kinase 3 [K04371; EC 2.7.11.24]
  KRAS (102172519): GTPase KRas isoform X1 [K07827]
  NOTCH2 (102177020): neurogenic locus notch homolog protein 2 [K20994]
  NOTCH3 (102189202): neurogenic locus notch homolog protein 3 isoform X1 [K20995]
  NOTCH4 (102173344): neurogenic locus notch homolog protein 4 isoform X1 [K20996]
